Organism: Micromonospora zingiberis. Proteins placed by automatic annotation (unreviewed entries).

Sub-pathway: L-glutamate 5-semialdehyde from L-glutamate
Step 1 of 2: glutamate 5-kinase (EC 2.7.2.11). Genes: proB (E0H26_07250, A0A4R0GRE2)
  L-glutamate + ATP = L-glutamyl 5-phosphate + ADP [RHEA:14877]
Step 2 of 2: glutamate-5-semialdehyde dehydrogenase (EC 1.2.1.41). Genes: proA (E0H26_07245, A0A4R0GQU6)
  L-glutamate 5-semialdehyde + phosphate + NADP(+) = L-glutamyl 5-phosphate + NADPH + H(+) [RHEA:19541]

Sub-pathway: L-proline from L-glutamate 5-semialdehyde
Step 1 of 1: pyrroline-5-carboxylate reductase (EC 1.5.1.2). Genes: proC (E0H26_09890, A0A4V2LWU8)
  L-proline + NAD(+) = (S)-1-pyrroline-5-carboxylate + NADH + 2 H(+) [RHEA:14105]
  L-proline + NADP(+) = (S)-1-pyrroline-5-carboxylate + NADPH + 2 H(+) [RHEA:14109]

Not placed at a step:
Other members. Genes: rocD (E0H26_28660, A0A4R0FXL7)

Pathway: L-proline biosynthesis (amino-acid biosynthesis) in Micromonospora zingiberis.
